Organism: Carica papaya
Source: MapMan bin assignment (PLAZA 5.0)

Genes assigned to this bin (1):
- Cpa.g.sc178.21

MapMan bin: Carbohydrate metabolism > sucrose metabolism > biosynthesis > cytosolic UDP-glucose pyrophosphorylase
Identifier: 3.1.2.6
Parent bin: Carbohydrate metabolism > sucrose metabolism > biosynthesis
